Protein translocation > mitochondrion > inner mitochondrion membrane presequence-dependent insertion system
Selaginella moellendorffii, MapMan bin assignment (PLAZA 5.0)

Identifier: 23.2.5
Parent bin: Protein translocation > mitochondrion
Child terms with annotated genes: Protein translocation > mitochondrion > inner mitochondrion membrane presequence-dependent insertion system > membrane insertase (Oxa1) (1)

Protein translocation > mitochondrion > inner mitochondrion membrane presequence-dependent insertion system > membrane insertase (Oxa1) (1):
SMO367G0818
